Tetrahydrofolate interconversion in Mycolicibacterium llatzerense

Class: One-carbon metabolism. Proteins placed by automatic annotation (unreviewed entries).

Member: glycine hydroxymethyltransferase (EC 2.1.2.1). Genes: glyA (TL10_20105, A0A0D1LAR0), glyA (TL10_04600, A0A0D1LAX2)
  (6R)-5,10-methylene-5,6,7,8-tetrahydrofolate + glycine + H2O = (6S)-5,6,7,8-tetrahydrofolate + L-serine [RHEA:15481]
Member: methylenetetrahydrofolate dehydrogenase (NADP(+)) (EC 1.5.1.5); methenyltetrahydrofolate cyclohydrolase (EC 3.5.4.9). Genes: folD (TL10_17800, A0A0D1LHY4)
  (6R)-5,10-methylene-5,6,7,8-tetrahydrofolate + NADP(+) = (6R)-5,10-methenyltetrahydrofolate + NADPH [RHEA:22812]
  (6R)-5,10-methenyltetrahydrofolate + H2O = (6R)-10-formyltetrahydrofolate + H(+) [RHEA:23700]
